Streptomycin biosynthesis - Algoriphagus sp. NBT04N3
KEGG pathway algo00521
Organism: Algoriphagus sp. NBT04N3 (Prokaryotes > Bacteria > Bacteroidota > Algoriphagus)
Derived from the reference map by orthology, which does not show that the pathway is active here.
Class: Metabolism > Biosynthesis of other secondary metabolites

Streptomycin is an aminocyclitol-aminoglycoside antibiotic produced by Streptomyces griseus. Streptomycin consists of aminocyclitol (streptidine), 6-deoxyhexose (streptose), and N-methyl-L-glucosamine moieties, which are formed by independent biosynthetic pathways. All of the moieties are derived from D-glucose. The streptidine moiety is synthesized via myo-inositol, which is then oxidized at C-1 and transaminated to give scyllo-inosamine. After phosphorylation, the compound is transamidinated by arginine. The same procedure is repeated at the C-3 position. The streptose moiety is made from D-glucose via a dTDP-glucose pathway. The exact biosynthetic route for the N-methyl-L-glucosamine moiety is unknown, though the biosynthetic gene cluster have been proposed.

## dTDP-L-Rha biosynthesis, Glc-1P => dTDP-L-Rha (module M00793, complete in this genome)
1. D-Glucose 1-phosphate => dTDP-glucose. dTTP + D-Glucose 1-phosphate <=> Diphosphate + dTDP-glucose (R02328, EC 2.7.7.24). Catalysed by glucose-1-phosphate thymidylyltransferase: rfbA (GYM62_07430).
2. dTDP-glucose => dTDP-4-oxo-6-deoxy-D-glucose. dTDP-glucose <=> dTDP-4-oxo-6-deoxy-D-glucose + H2O (R06513, EC 4.2.1.46). Catalysed by dTDP-glucose 4,6-dehydratase: rfbB (GYM62_07720).
3. dTDP-4-oxo-6-deoxy-D-glucose <=> dTDP-4-dehydro-beta-L-rhamnose (R06514, EC 5.1.3.13). Catalysed by dTDP-4-dehydrorhamnose 3,5-epimerase: rfbC (GYM62_16905).
4. dTDP-4-dehydro-beta-L-rhamnose => dTDP-L-rhamnose. dTDP-L-rhamnose + NADP+ <=> dTDP-4-dehydro-beta-L-rhamnose + NADPH + H+ (R02777, EC 1.1.1.133). Catalysed by dTDP-4-dehydrorhamnose reductase: GYM62_13470.

## Further reactions
D-Glucose 1-phosphate <=> D-Glucose 6-phosphate (R08639, EC 5.4.2.2). Catalysed by phosphoglucomutase: GYM62_06280.
1D-myo-Inositol 3-phosphate => myo-Inositol. 1D-myo-Inositol 3-phosphate + H2O <=> myo-Inositol + Orthophosphate (R01187, EC 3.1.3.25). Catalysed by myo-inositol-1(or 4)-monophosphatase: GYM62_16785.
myo-Inositol => 2,4,6/3,5-Pentahydroxycyclohexanone. myo-Inositol + NAD+ <=> 2,4,6/3,5-Pentahydroxycyclohexanone + NADH + H+ (R01183, EC 1.1.1.18). Catalysed by myo-inositol 2-dehydrogenase / D-chiro-inositol 1-dehydrogenase: GYM62_18090.
D-Glucose => D-Glucose 6-phosphate. ATP + D-Glucose <=> ADP + D-Glucose 6-phosphate (R00299, EC 2.7.1.2). Catalysed by glucokinase: GYM62_01375, GYM62_06095.

## Compounds on the reference map, across all species
D-Glucose; D-Glucose 6-phosphate; D-Glucose 1-phosphate; myo-Inositol; Streptomycin; dTDP-4-dehydro-beta-L-rhamnose; 2,4,6/3,5-Pentahydroxycyclohexanone; dTDP-glucose; Streptidine 6-phosphate; Streptomycin 6-phosphate; 1-Amino-1-deoxy-scyllo-inositol; Dihydrostreptomycin 6-phosphate; 1-Amino-1-deoxy-scyllo-inositol 4-phosphate; 1-Guanidino-1-deoxy-scyllo-inositol 4-phosphate; 1D-1-Guanidino-3-amino-1,3-dideoxy-scyllo-inositol; dTDP-L-rhamnose; dTDP-L-dihydrostreptose; 1D-myo-Inositol 3-phosphate; 1-Guanidino-1-deoxy-scyllo-inositol; 1D-1-Guanidino-1-deoxy-3-dehydro-scyllo-inositol; O-(1->4)-alpha-L-Dihydrostreptosyl-streptidine 6-phosphate; NDP-N-methyl-L-glucosamine; N1-Amidinostreptamine 6-phosphate; dTDP-4-oxo-6-deoxy-D-glucose

## Modules complete in this genome
dTDP-L-Rha biosynthesis, Glc-1P => dTDP-L-Rha (M00793)

## Drugs
Streptomycin (INN)

## Related pathways
Polyketide sugar unit biosynthesis
